Protein lipoylation via endogenous pathway in Mucilaginibacter polytrichastri

Class: Protein modification. Proteins placed by automatic annotation (unreviewed entries).

Sub-pathway: protein N(6)-(lipoyl)lysine from octanoyl-[acyl-carrier-protein]
Step 1 of 2: lipoyl(octanoyl) transferase (EC 2.3.1.181). Genes: lipB (RG47T_5031, A0A1Q6A6B2)
  octanoyl-[ACP] + L-lysyl-[protein] = N(6)-octanoyl-L-lysyl-[protein] + holo-[ACP] + H(+) [RHEA:17665]
Step 2 of 2: lipoyl synthase (EC 2.8.1.8). Genes: lipA (RG47T_3857, A0A1Q6A2Z9)
  [[Fe-S] cluster scaffold protein carrying a second [4Fe-4S](2+) cluster] + N(6)-octanoyl-L-lysyl-[protein] + 2 oxidized [2Fe-2S]-[ferredoxin] + 2 S-adenosyl-L-methionine + 4 H(+) = [[Fe-S] cluster scaffold protein] + N(6)-[(R)-dihydrolipoyl]-L-lysyl-[protein] + 4 Fe(3+) + 2 hydrogen sulfide + 2 5'-deoxyadenosine + 2 L-methionine + 2 reduced [2Fe-2S]-[ferredoxin] [RHEA:16585]
